Organism: Triticum turgidum
Source: MapMan bin assignment (PLAZA 5.0)

Genes assigned to this bin (4):
TRITD4Av1G244140, TRITD4Av1G244060, TRITD7Av1G017660, TRITD7Av1G017750

MapMan bin: DNA damage response > DNA damage sensing and signalling > DNA damage checkpoint activation > 9-1-1 DNA damage sensor complex > component RAD1-LIKE
Identifier: 14.1.3.2.2
Parent bin: DNA damage response > DNA damage sensing and signalling > DNA damage checkpoint activation > 9-1-1 DNA damage sensor complex
